Organism: Mus musculus (translated from human by orthology)

Regulation collected from pathway and interaction resources:
1. Ikbkg (NF-kappa-B essential modulator) acts on [this gene product] [BioGRID, HINT, HPRD, InnateDB, Lit-BM-17, REACH, SPIKE; PMID 12917689, 12917690, 16627981, 12917691, 15341735, 15870263, 30561431, 31366726, 34610306, 21988832, 22990857, 26802121, 21480003]
2. Ikbke (Inhibitor of nuclear factor kappa-B kinase subunit epsilon) inhibits [this gene product] [HINT, InnateDB, KEGG, REACH, RLIMS-P, SIGNOR, SPIKE, Sparser, iPTMnet; PMID 18636086, 19481526, 29755980, 19287453, 20863366, 23333767, 27844253, 30791439, 34177595]
3. Ikbkb inhibits (majority of sources) or activates [this gene product] [PhosphoSite, REACH, SIGNOR, Sparser, iPTMnet; PMID 15870263, 34610306, 19481526, 20347313, 24614225]
4. Chuk activates (majority of sources) or inhibits [this gene product] [REACH, SIGNOR, Sparser, iPTMnet; PMID 19481526, 20347313, 24614225]
5. Tbk1 (Serine/threonine-protein kinase TBK1) acts on [this gene product] [HINT, InnateDB, REACH, RLIMS-P, SPIKE, Sparser; PMID 18636086, 29755980]
6. Camk2a (Calcium/calmodulin-dependent protein kinase type II subunit alpha) activates [this gene product] [PhosphoSite, SIGNOR, iPTMnet; PMID 24614225]
7. Camk2b activates [this gene product] [SIGNOR, iPTMnet; PMID 24614225]
8. Trim47 (E3 ubiquitin-protein ligase TRIM47) inhibits [this gene product] [SIGNOR; PMID 29291351]
9. Signalling regulators without a cited paper, each inhibits [this gene product]: Casp8 [KEGG]
10. Signalling regulators without a cited paper, each activates [this gene product]: Spata2l [KEGG]
11. Lef1 (Lymphoid enhancer-binding factor 1) represses transcription of [this gene product] [ExTRI, NTNU.Curated, Pavlidis2021, TRRUST, DoRothEA confidence D; PMID 22157808, 24577083]
12. Foxp3 (Forkhead box protein P3) regulates transcription of [this gene product] [HTRIdb; PMID 20554955]
13. Gli1 (Transcription activator GLI1) represses transcription of [this gene product] [ExTRI, NTNU.Curated; PMID 21577203]
14. Srf (Serum response factor) induces transcription of [this gene product] [ExTRI, NTNU.Curated; PMID 21573132]
15. Phosphorylation at Ser359 by Camk2a [SIGNOR; PMID 24614225]
16. Phosphorylation at Ser362 by Camk2a [PhosphoSite, SIGNOR; PMID 24614225]; Camk2b [SIGNOR; PMID 24614225]
17. Phosphorylation at Ser414 by Ikbke [PhosphoSite, REACH, RLIMS-P, SIGNOR, Sparser; PMID 19287453, 19481526, 20863366, 23333767, 27844253, 29755980, 30791439, 34177595]; Chuk [REACH, SIGNOR, Sparser; PMID 19481526, 20347313, 21480003, 24614225, 15870263]; Ikbkg [REACH, SIGNOR, Sparser; PMID 19481526, 20347313, 21480003, 24614225, 15870263]; Ikbkb [PhosphoSite, REACH, SIGNOR, Sparser; PMID 15870263, 19481526, 20347313, 24614225]; Ikbkb [SIGNOR; PMID 15870263, 24614225]; Chuk [SIGNOR; PMID 24614225]; Camk2b [SIGNOR; PMID 24614225]; Camk2a [PhosphoSite]
18. Phosphorylation at Ser418 by Chuk [SIGNOR; PMID 24614225]; Ikbkb [SIGNOR; PMID 24614225]; Ikbkb [PhosphoSite, SIGNOR; PMID 24614225]; Chuk [SIGNOR; PMID 24614225]
19. Phosphorylation at Ser428 by Chuk [SIGNOR; PMID 24614225]; Ikbkb [SIGNOR; PMID 24614225]
20. Phosphorylation at Ser432 by Chuk [SIGNOR; PMID 24614225]; Ikbkb [SIGNOR; PMID 24614225]; Ikbkb [PhosphoSite, SIGNOR; PMID 24614225]; Chuk [SIGNOR; PMID 24614225]
21. Phosphorylation at Ser435 by Chuk [SIGNOR; PMID 24614225]; Ikbkb [SIGNOR; PMID 24614225]
22. Phosphorylation at Ser437 by Chuk [SIGNOR; PMID 24614225]; Ikbkb [SIGNOR; PMID 24614225]; Ikbkb [PhosphoSite, SIGNOR; PMID 24614225]; Chuk [SIGNOR; PMID 24614225]
23. Phosphorylation at Ser440 by Chuk [SIGNOR; PMID 24614225]; Ikbkb [SIGNOR; PMID 24614225]; Ikbkb [PhosphoSite, SIGNOR; PMID 24614225]; Chuk [SIGNOR; PMID 24614225]
24. Phosphorylation at Ser443 by Ikbkb [PhosphoSite, SIGNOR; PMID 24614225]; Chuk [SIGNOR; PMID 24614225]
25. Phosphorylation at Ser768 by Camk2a [SIGNOR; PMID 24614225]
26. Binding partners, no direction known: [this gene product] [BioGRID, HINT, NetPath; PMID 28187457, 28881612, 18313383, 27591049, 34610306, 18382763]; Mavs [HINT, InnateDB, SPIKE; PMID 18467330, 18636086]; Sqstm1 [KEGG, NetPath; PMID 18382763]; Traip [CancerCellMap, HPRD, Lit-BM-17; PMID 14676304]; Trpa1 [InnateDB, TRIP; PMID 16500080]; Tuba1a [HINT, SPIKE; PMID 18222923, 19893491]; Tuba1b [HINT, SPIKE; PMID 18222923, 19893491]; Ubc [BioGRID, HINT; PMID 17851586, 32185393, 33390248, 19373254, 20622874, 29576527, 34610306]

Target: Cyld
Identifier: Q80TQ2
Protein name: Ubiquitin carboxyl-terminal hydrolase CYLD